L-methionine biosynthesis via de novo pathway in Lentzea fradiae

Class: Amino-acid biosynthesis. Proteins placed by automatic annotation (unreviewed entries).

Sub-pathway: L-homoserine from L-aspartate
Step 1 of 3: aspartate kinase (EC 2.7.2.4). Genes: SAMN05216553_118135 (A0A1G8AV63)
  L-aspartate + ATP = 4-phospho-L-aspartate + ADP [RHEA:23776]
Step 2 of 3: aspartate-semialdehyde dehydrogenase (EC 1.2.1.11). Genes: asd (SAMN05216553_118134, A0A1G8AV39)
  L-aspartate 4-semialdehyde + phosphate + NADP(+) = 4-phospho-L-aspartate + NADPH + H(+) [RHEA:24284]
Step 3 of 3: homoserine dehydrogenase (EC 1.1.1.3). Genes: SAMN05216553_104439 (A0A1G7QGW6)
  L-homoserine + NAD(+) = L-aspartate 4-semialdehyde + NADH + H(+) [RHEA:15757]
  L-homoserine + NADP(+) = L-aspartate 4-semialdehyde + NADPH + H(+) [RHEA:15761]

Sub-pathway: L-methionine from L-homocysteine (MetH route)
Step 1 of 1: methionine synthase (EC 2.1.1.13). Genes: SAMN05216553_103402 (A0A1G7P4M8)
  (6S)-5-methyl-5,6,7,8-tetrahydrofolate + L-homocysteine = (6S)-5,6,7,8-tetrahydrofolate + L-methionine [RHEA:11172]

Sub-pathway: O-acetyl-L-homoserine from L-homoserine
Step 1 of 1: homoserine O-acetyltransferase (EC 2.3.1.31). Genes: metXA (SAMN05216553_104296, A0A1G7Q708)
  L-homoserine + acetyl-CoA = O-acetyl-L-homoserine + CoA [RHEA:13701]
